Energy Metabolism in Thiothrix nivea DSM 5205
Subsystem of EMBL GEMs Thiothrix nivea DSM 5205, a genome-scale metabolic model of Thiothrix nivea DSM 5205. It holds 4 reactions and 10 genes.
The model file names no subsystems; reactions are grouped by the subsystem or pathway that their identifiers have in BiGG, VMH, KEGG or MetaCyc, so a group may be only a fragment of its pathway.

reaction | equation | compartment | EC | gene rule | PMID
Quinon:iron(III) oxidoreductase | 2 Fe3+ [extracellular space] + Ubiquinol [cytosol] => 2 Fe2+ [extracellular space] + 2 H+ [extracellular space] + Ubiquinone [cytosol] | several | - | - | -
Flavodoxin : nadp reductase | 2 Flavodoxin reduced + H+ + NADH + 2 NADP+ <=> 2 Flavodoxin semi oxidized + NAD+ + 2 NADPH | cytosol | - | - | -
Hydrogenase (menaquinone8: 2 protons) | 2 H+ [cytosol] + H2 [cytosol] + Menaquinone 8 [cytosol] => Menaquinol 8 [cytosol] + 2 H+ [extracellular space] | several | - | WP_002706870.1 and WP_002706872.1 and WP_002706873.1 | -
NADH dehydrogenase | 3 H+ [cytosol] + NADH [cytosol] + Ubiquinone [cytosol] => NAD+ [cytosol] + 2 H+ [extracellular space] + Ubiquinol [cytosol] | several | - | WP_002707155.1 or WP_002707156.1 or WP_002707157.1 or WP_002707158.1 or WP_002707159.1 or WP_002707991.1 or WP_002708847.1 | -